# Protein homeostasis > ubiquitin-proteasome system > 26S proteasome > 19S regulatory particle > non-ATPase components > regulatory component RPN10

Organism: Phyllostachys edulis
Source: MapMan bin assignment (PLAZA 5.0)

Genes assigned to this bin (3):
- PH02Gene05018
- PH02Gene11257
- PH02Gene14152

Identifier: 19.2.5.2.2.9
Parent bin: Protein homeostasis > ubiquitin-proteasome system > 26S proteasome > 19S regulatory particle > non-ATPase components
